# RNA processing > organelle machinery > pre-mRNA splicing > mitochondrial RNA splicing > group-II intron splicing > splicing factor (MISF26)

Organism: Utricularia gibba
Source: MapMan bin assignment (PLAZA 5.0)

Genes assigned to this bin (1):
- unitig_21.g20398

Identifier: 16.11.4.2.1.10
Parent bin: RNA processing > organelle machinery > pre-mRNA splicing > mitochondrial RNA splicing > group-II intron splicing
